# Cysteine and methionine metabolism - Lysobacter soyae
KEGG pathway lsy00270
Organism: Lysobacter soyae (Prokaryotes > Bacteria > other Gammaproteobacteria > Lysobacter)
Projected from a reference pathway through KEGG orthologs, so not all of it need apply to this organism.
Only part of this genome's gene assignments is listed here.
Class: Metabolism > Amino acid metabolism

[Methionine degradation (module M00035, partly present)]
1) L-Methionine => S-Adenosyl-L-methionine. Orthophosphate + Diphosphate + S-Adenosyl-L-methionine <=> ATP + L-Methionine + H2O (R00177, EC 2.5.1.6). Catalysed by S-adenosylmethionine synthetase: metK (H8L67_02610).
2) S-Adenosyl-L-methionine => S-Adenosyl-L-homocysteine. S-Adenosyl-L-methionine + DNA cytosine <=> S-Adenosyl-L-homocysteine + 5-Methylcytosine in DNA (R04858, EC 2.1.1.37). Catalysed by DNA (cytosine-5)-methyltransferase 1: dcm (H8L67_04860).
3) S-Adenosyl-L-homocysteine => L-Homocysteine. S-Adenosyl-L-homocysteine + H2O <=> Adenosine + L-Homocysteine (R00192, EC 3.13.2.1). Catalysed by adenosylhomocysteinase: ahcY (H8L67_02605).
4) L-Serine + L-Homocysteine => L-Cystathionine. Reaction R01290.

[Further reactions]
S-Adenosyl-L-methionine => S-Adenosylmethioninamine. S-Adenosyl-L-methionine + H+ <=> S-Adenosylmethioninamine + CO2 (R00178, EC 4.1.1.50). Catalysed by S-adenosylmethionine decarboxylase: speD (H8L67_09235).
S-Adenosylmethioninamine => 5'-Methylthioadenosine. S-Adenosylmethioninamine + Putrescine <=> 5'-Methylthioadenosine + Spermidine (R01920, EC 2.5.1.16). Catalysed by spermidine synthase: speE (H8L67_01230).
5'-Methylthioadenosine => S-Methyl-5-thio-D-ribose 1-phosphate. 5'-Methylthioadenosine + Orthophosphate <=> Adenine + S-Methyl-5-thio-D-ribose 1-phosphate (R01402, EC 2.4.2.28). Catalysed by purine-nucleoside/S-methyl-5'-thioadenosine phosphorylase / adenosine deaminase: pgeF (H8L67_08665).
S-Methyl-5-thio-D-ribose 1-phosphate <=> S-Methyl-5-thio-D-ribulose 1-phosphate (R04420, EC 5.3.1.23). Catalysed by methylthioribose-1-phosphate isomerase: mtnA (H8L67_05645).
2,3-Diketo-5-methylthiopentyl-1-phosphate => 1,2-Dihydroxy-5-(methylthio)pent-1-en-3-one. 2,3-Diketo-5-methylthiopentyl-1-phosphate + H2O <=> 1,2-Dihydroxy-5-(methylthio)pent-1-en-3-one + Orthophosphate (R07395, EC 3.1.3.77). Catalysed by enolase-phosphatase E1: mtnC (H8L67_06550).
O-Succinyl-L-homoserine => L-Cystathionine. O-Succinyl-L-homoserine + L-Cysteine <=> L-Cystathionine + Succinate (R03260, EC 2.5.1.48). Catalysed by cystathionine gamma-synthase: metB (H8L67_02760).
L-Homoserine => O-Phospho-L-homoserine. ATP + L-Homoserine <=> ADP + O-Phospho-L-homoserine (R01771, EC 2.7.1.39). Catalysed by homoserine kinase: H8L67_01790.
O-Acetyl-L-serine + Hydrogen sulfide => L-Cysteine. O-Acetyl-L-serine + Hydrogen sulfide <=> L-Cysteine + Acetate (R00897, EC 2.5.1.47). Catalysed by cysteine synthase: cysK (H8L67_02505).
5'-Methylthioadenosine => 5'-S-Methyl-5'-thioinosine. 5'-Methylthioadenosine + H2O <=> 5'-S-Methyl-5'-thioinosine + Ammonia (R09660, EC 3.5.4.31). Catalysed by 5-methylthioadenosine/S-adenosylhomocysteine deaminase: H8L67_06695.
S-Inosyl-L-homocysteine => S-Adenosyl-L-homocysteine. S-Adenosyl-L-homocysteine + H2O <=> S-Inosyl-L-homocysteine + Ammonia (R00193, EC 3.5.4.28). Catalysed by 5-methylthioadenosine/S-adenosylhomocysteine deaminase: H8L67_06695.
O-Acetyl-L-homoserine => L-Homocysteine. O-Acetyl-L-homoserine + Thiosulfate + Thioredoxin + H+ <=> L-Homocysteine + Sulfite + Thioredoxin disulfide + Acetate (R02026). Catalysed by cystathionine gamma-synthase: metB.
O-Acetyl-L-homoserine => L-Cystathionine. O-Acetyl-L-homoserine + L-Cysteine <=> L-Cystathionine + Acetate (R03217, EC 2.5.1.48). Catalysed by cystathionine gamma-synthase: metB.
O-Succinyl-L-homoserine => 2-Oxobutanoate. O-Succinyl-L-homoserine + H2O <=> 2-Oxobutanoate + Succinate + Ammonia (R00999, EC 2.5.1.48). Catalysed by cystathionine gamma-synthase: metB.
(S)-2-Aminobutanoate => gamma-L-Glutamyl-L-2-aminobutyrate. ATP + L-Glutamate + (S)-2-Aminobutanoate <=> ADP + Orthophosphate + gamma-L-Glutamyl-L-2-aminobutyrate (R10993, EC 6.3.2.2). Catalysed by glutamate---cysteine ligase: H8L67_10190.
O-Succinyl-L-homoserine => L-Homocysteine. O-Succinyl-L-homoserine + Hydrogen sulfide <=> L-Homocysteine + Succinate (R01288, EC 2.5.1.48). Catalysed by cystathionine gamma-synthase: metB.
O-Phospho-L-serine <=> 3-Phosphonooxypyruvate. O-Phospho-L-serine + 2-Oxoglutarate <=> 3-Phosphonooxypyruvate + L-Glutamate (R04173, EC 2.6.1.52). Catalysed by phosphoserine aminotransferase: serC (H8L67_04965).
3-Phosphonooxypyruvate <=> 3-Phospho-D-glycerate. 3-Phospho-D-glycerate + NAD+ <=> 3-Phosphonooxypyruvate + NADH + H+ (R01513, EC 1.1.1.95). Catalysed by D-3-phosphoglycerate dehydrogenase / 2-oxoglutarate reductase: serA (H8L67_01055).
O-Phospho-L-serine => L-Cysteine. O-Phospho-L-serine + Hydrogen sulfide <=> L-Cysteine + Orthophosphate (R07274, EC 2.5.1.47). Catalysed by cysteine synthase: cysK.
